Pathway: Oxidative phosphorylation - Flavobacterium plurextorum
KEGG pathway fplu00190
Organism: Flavobacterium plurextorum (Prokaryotes > Bacteria > Bacteroidota > Flavobacterium)
Genes are placed on KEGG's reference pathway by orthology. The organism may not use every step.
Class: Metabolism > Energy metabolism

Reactions:
* Succinate + Quinone => Fumarate + Hydroquinone. Quinone + Succinate <=> Hydroquinone + Fumarate (R02164, EC 1.3.5.1). Catalysed by succinate dehydrogenase flavoprotein subunit: NLG42_03310, NLG42_15235; succinate dehydrogenase iron-sulfur subunit: NLG42_03305, NLG42_15230; succinate dehydrogenase cytochrome b subunit: NLG42_03315.
* Ubiquinone + NADH + H+ => Ubiquinol + NAD+. Ubiquinone + NADH + H+ + 4 H+ <=> Ubiquinol + NAD+ + 4 H+ (R11945, EC 7.1.1.2). Catalysed by NADH-quinone oxidoreductase subunit A: NLG42_05850; NADH-quinone oxidoreductase subunit B: NLG42_05845; NADH-quinone oxidoreductase subunit C: NLG42_05840; NADH-quinone oxidoreductase subunit D: NLG42_05835; NADH-quinone oxidoreductase subunit E: NLG42_05830; NADH-quinone oxidoreductase subunit F: nuoF (NLG42_05825); NADH-quinone oxidoreductase subunit G: NLG42_05820; NADH-quinone oxidoreductase subunit H: nuoH (NLG42_05815); NADH-quinone oxidoreductase subunit I: NLG42_05810; NADH-quinone oxidoreductase subunit J: NLG42_05805; NADH-quinone oxidoreductase subunit K: nuoK (NLG42_05800); NADH-quinone oxidoreductase subunit L: nuoL (NLG42_05795); NADH-quinone oxidoreductase subunit M: NLG42_05790; NADH-quinone oxidoreductase subunit N: NLG42_05785.

Other genes on the map:
* NLG42_16645: NAD(P)/FAD-dependent oxidoreductase [K03885; EC 1.6.5.9]
* cyoE (NLG42_08020): heme o synthase [K02257; EC 2.5.1.141]
* NLG42_08035: cytochrome C oxidase subunit IV family protein [K02277; EC 7.1.1.9]
* NLG42_08025: cytochrome c oxidase subunit 3 [K02276; EC 7.1.1.9]
* NLG42_08030: cytochrome c oxidase subunit 3 [K02276; EC 7.1.1.9]
* NLG42_07940: cbb3-type cytochrome c oxidase subunit I [K02274; EC 7.1.1.9]
* NLG42_07935: cytochrome c oxidase subunit II [K02275; EC 7.1.1.9]
* NLG42_23645: COX15/CtaA family protein [K02259; EC 1.17.99.9]
* ccoN (NLG42_13145): cytochrome-c oxidase, cbb3-type subunit I [K15862; EC 7.1.1.9]
* NLG42_13150: CcoQ/FixQ family Cbb3-type cytochrome c oxidase assembly chaperone [K00407]
* NLG42_13155: c-type cytochrome [K00406]
* NLG42_23500: cytochrome ubiquinol oxidase subunit I [K00425; EC 7.1.1.7]
* cydB (NLG42_23495): cytochrome d ubiquinol oxidase subunit II [K00426; EC 7.1.1.7]
* NLG42_04420: c-type cytochrome [K08738]
* atpA (NLG42_04905): F0F1 ATP synthase subunit alpha [K02111; EC 7.1.2.2, 7.2.2.1]
* atpD (NLG42_03880): F0F1 ATP synthase subunit beta [K02112; EC 7.1.2.2, 7.2.2.1]
* atpG (NLG42_04910): ATP synthase F1 subunit gamma [K02115]
* atpH (NLG42_04900): ATP synthase F1 subunit delta [K02113]
* NLG42_03875: F0F1 ATP synthase subunit epsilon [K02114]
* atpB (NLG42_04885): F0F1 ATP synthase subunit A [K02108]
* NLG42_04895: F0F1 ATP synthase subunit B [K02109]
* atpE (NLG42_04890): ATP synthase F0 subunit C [K02110]
* NLG42_07110: inorganic diphosphatase [K01507; EC 3.6.1.1]
* ppk1 (NLG42_20810): polyphosphate kinase 1 [K00937; EC 2.7.4.1]
* ppk1 (NLG42_14015): polyphosphate kinase 1 [K00937; EC 2.7.4.1]

Modules complete in this genome:
* Cytochrome c oxidase, cbb3-type (M00156)
* NADH:quinone oxidoreductase, prokaryotes (M00144)
* Cytochrome c oxidase, prokaryotes (M00155)
* F-type ATPase, prokaryotes and chloroplasts (M00157)
